# Glycolysis / Gluconeogenesis - Thermothelomyces thermophilus
KEGG pathway mtm00010
Organism: Thermothelomyces thermophilus (Eukaryotes > Fungi > Ascomycetes > Sordariomycetes)
Genes are placed on KEGG's reference pathway by orthology. The organism may not use every step.
Class: Metabolism > Carbohydrate metabolism

Glycolysis is the process of converting glucose into pyruvate and generating small amounts of ATP (energy) and NADH (reducing power). It is a central pathway that produces important precursor metabolites: six-carbon compounds of glucose-6P and fructose-6P and three-carbon compounds of glycerone-P, glyceraldehyde-3P, glycerate-3P, phosphoenolpyruvate, and pyruvate. Acetyl-CoA, another important precursor metabolite, is produced by oxidative decarboxylation of pyruvate. When the enzyme genes of this pathway are examined in completely sequenced genomes, the reaction steps of three-carbon compounds from glycerone-P to pyruvate form a conserved core module, which is found in almost all organisms and which sometimes contains operon structures in bacterial genomes. Gluconeogenesis is a synthesis pathway of glucose from noncarbohydrate precursors. It is essentially a reversal of glycolysis with minor variations of alternative paths.

Glycolysis (Embden-Meyerhof pathway), glucose => pyruvate (module M00001, complete in this genome)
Step 1: alpha-D-Glucose => alpha-D-Glucose 6-phosphate. ATP + alpha-D-Glucose <=> ADP + alpha-D-Glucose 6-phosphate (R01786, EC 2.7.1.1). Catalysed by hexokinase: MYCTH_2297364, MYCTH_2295756, MYCTH_2306777.
Step 2: alpha-D-Glucose 6-phosphate <=> D-Fructose 6-phosphate (R13199, EC 5.3.1.9). Catalysed by glucose-6-phosphate isomerase: MYCTH_2298386.
Step 3: D-Fructose 6-phosphate => D-Fructose 1,6-bisphosphate. ATP + D-Fructose 6-phosphate <=> ADP + D-Fructose 1,6-bisphosphate (R00756, EC 2.7.1.11). Catalysed by 6-phosphofructokinase 1: MYCTH_2297503.
Step 4: D-Fructose 1,6-bisphosphate <=> Glycerone phosphate + D-Glyceraldehyde 3-phosphate (R01068, EC 4.1.2.13). Catalysed by fructose-bisphosphate aldolase, class II: MYCTH_2300033, MYCTH_2298452.
Step 5: Glycerone phosphate <=> D-Glyceraldehyde 3-phosphate. D-Glyceraldehyde 3-phosphate <=> Glycerone phosphate (R01015, EC 5.3.1.1). Catalysed by triosephosphate isomerase (TIM): MYCTH_2304931, MYCTH_39694.
Step 6: D-Glyceraldehyde 3-phosphate <=> 3-Phospho-D-glyceroyl phosphate. D-Glyceraldehyde 3-phosphate + Orthophosphate + NAD+ <=> 3-Phospho-D-glyceroyl phosphate + NADH + H+ (R01061, EC 1.2.1.12). Catalysed by glyceraldehyde 3-phosphate dehydrogenase (phosphorylating): MYCTH_2311855.
Step 7: 3-Phospho-D-glyceroyl phosphate <=> 3-Phospho-D-glycerate. ATP + 3-Phospho-D-glycerate <=> ADP + 3-Phospho-D-glyceroyl phosphate (R01512, EC 2.7.2.3). Catalysed by phosphoglycerate kinase: MYCTH_2316240.
Step 8: 3-Phospho-D-glycerate <=> 2-Phospho-D-glycerate. 2-Phospho-D-glycerate <=> 3-Phospho-D-glycerate (R01518, EC 5.4.2.12). Catalysed by 2,3-bisphosphoglycerate-independent phosphoglycerate mutase: MYCTH_2315941.
Step 9: 2-Phospho-D-glycerate <=> Phosphoenolpyruvate. 2-Phospho-D-glycerate <=> Phosphoenolpyruvate + H2O (R00658, EC 4.2.1.11). Catalysed by enolase 1/2/3: MYCTH_2295989.
Step 10: Phosphoenolpyruvate => Pyruvate. ATP + Pyruvate <=> ADP + Phosphoenolpyruvate (R00200, EC 2.7.1.40). Catalysed by pyruvate kinase: MYCTH_2066697.

Gluconeogenesis, oxaloacetate => fructose-6P (module M00003, complete in this genome)
Step 1: Oxaloacetate => Phosphoenolpyruvate. ATP + Oxaloacetate <=> ADP + Phosphoenolpyruvate + CO2 (R00341, EC 4.1.1.49). Catalysed by phosphoenolpyruvate carboxykinase (ATP): MYCTH_2315623.
Step 2: Phosphoenolpyruvate <=> 2-Phospho-D-glycerate. Reaction R00658 (MYCTH_2295989), as in step 9 of module M00001.
Step 3: 2-Phospho-D-glycerate <=> 3-Phospho-D-glycerate. Reaction R01518 (MYCTH_2315941), as in step 8 of module M00001.
Step 4: 3-Phospho-D-glycerate <=> 3-Phospho-D-glyceroyl phosphate. Reaction R01512 (MYCTH_2316240), as in step 7 of module M00001.
Step 5: 3-Phospho-D-glyceroyl phosphate <=> D-Glyceraldehyde 3-phosphate. Reaction R01061 (MYCTH_2311855), as in step 6 of module M00001.
Step 6: D-Glyceraldehyde 3-phosphate <=> Glycerone phosphate. Reaction R01015 (MYCTH_2304931, MYCTH_39694), as in step 5 of module M00001.
Step 7: Glycerone phosphate + D-Glyceraldehyde 3-phosphate <=> D-Fructose 1,6-bisphosphate. Reaction R01068 (MYCTH_2300033, MYCTH_2298452), as in step 4 of module M00001.
Step 8: D-Fructose 1,6-bisphosphate => D-Fructose 6-phosphate. D-Fructose 1,6-bisphosphate + H2O <=> D-Fructose 6-phosphate + Orthophosphate (R00762, EC 3.1.3.11). Catalysed by fructose-1,6-bisphosphatase I: MYCTH_2306943.

Pyruvate oxidation, pyruvate => acetyl-CoA (module M00307, complete in this genome)
Step 1: Pyruvate + Thiamin diphosphate => 2-(alpha-Hydroxyethyl)thiamine diphosphate. Pyruvate + Thiamin diphosphate <=> 2-(alpha-Hydroxyethyl)thiamine diphosphate + CO2 (R00014, EC 1.2.4.1, 4.1.1.1). Catalysed by pyruvate dehydrogenase E1 component subunit alpha: MYCTH_2303832; pyruvate dehydrogenase E1 component subunit beta: MYCTH_2297263; pyruvate decarboxylase: MYCTH_112121.
Step 2: 2-(alpha-Hydroxyethyl)thiamine diphosphate + Enzyme N6-(lipoyl)lysine <=> [Dihydrolipoyllysine-residue acetyltransferase] S-acetyldihydrolipoyllysine + Thiamin diphosphate (R03270, EC 1.2.4.1). Catalysed by pyruvate dehydrogenase E1 component subunit alpha: MYCTH_2303832; pyruvate dehydrogenase E1 component subunit beta: MYCTH_2297263.
Step 3: [Dihydrolipoyllysine-residue acetyltransferase] S-acetyldihydrolipoyllysine <=> Acetyl-CoA + Enzyme N6-(dihydrolipoyl)lysine. Acetyl-CoA + Enzyme N6-(dihydrolipoyl)lysine <=> CoA + [Dihydrolipoyllysine-residue acetyltransferase] S-acetyldihydrolipoyllysine (R02569, EC 2.3.1.12). Catalysed by pyruvate dehydrogenase E2 component (dihydrolipoyllysine-residue acetyltransferase): MYCTH_2080603.
* Alternative to steps 1-3: Pyruvate => Acetyl-CoA. Pyruvate + CoA + NAD+ <=> Acetyl-CoA + CO2 + NADH + H+ (R00209, EC 1.2.1.104). Catalysed by pyruvate dehydrogenase E1 component subunit alpha: MYCTH_2303832; pyruvate dehydrogenase E1 component subunit beta: MYCTH_2297263; dihydrolipoyl dehydrogenase: MYCTH_2309210; pyruvate dehydrogenase E2 component (dihydrolipoyllysine-residue acetyltransferase): MYCTH_2080603.
Step 4: Enzyme N6-(dihydrolipoyl)lysine <=> Enzyme N6-(lipoyl)lysine. Enzyme N6-(dihydrolipoyl)lysine + NAD+ <=> Enzyme N6-(lipoyl)lysine + NADH + H+ (R07618, EC 1.8.1.4). Catalysed by dihydrolipoyl dehydrogenase: MYCTH_2309210.

Further reactions
* alpha-D-Glucose <=> beta-D-Glucose (R01602, EC 5.1.3.3). Catalysed by aldose 1-epimerase: MYCTH_2082283, MYCTH_103702, MYCTH_57502.
* beta-D-Glucose => beta-D-Glucose 6-phosphate. ATP + beta-D-Glucose <=> ADP + beta-D-Glucose 6-phosphate (R01600, EC 2.7.1.1). Catalysed by hexokinase: MYCTH_2297364, MYCTH_2295756, MYCTH_2306777.
* alpha-D-Glucose 6-phosphate <=> beta-D-Glucose 6-phosphate (R02739, EC 5.1.3.15, 5.3.1.9). Catalysed by glucose-6-phosphate 1-epimerase: MYCTH_2294427; glucose-6-phosphate isomerase: MYCTH_2298386.
* alpha-D-Glucose 6-phosphate <=> beta-D-Fructose 6-phosphate (R02740, EC 5.3.1.9). Catalysed by glucose-6-phosphate isomerase: MYCTH_2298386.
* Pyruvate <=> Phosphoenolpyruvate. ATP + Pyruvate + H2O <=> AMP + Phosphoenolpyruvate + Orthophosphate (R00199, EC 2.7.9.2). Catalysed by pyruvate, water dikinase: MYCTH_2311072.
* Acetate => Acetyl-CoA. ATP + Acetate + CoA <=> AMP + Diphosphate + Acetyl-CoA (R00235, EC 6.2.1.1). Catalysed by acetyl-CoA synthetase: MYCTH_2097501.
* 2-(alpha-Hydroxyethyl)thiamine diphosphate => Acetaldehyde. Acetaldehyde + Thiamin diphosphate <=> 2-(alpha-Hydroxyethyl)thiamine diphosphate (R00755, EC 4.1.1.1). Catalysed by pyruvate decarboxylase: MYCTH_112121.
* Acetaldehyde <=> Acetate. Acetaldehyde + NAD+ + H2O <=> Acetate + NADH + H+ (R00710, EC 1.2.1.3). Catalysed by aldehyde dehydrogenase (NAD+): MYCTH_2140820, MYCTH_2299913, MYCTH_2304244.
* (S)-Lactate <=> Pyruvate. (S)-Lactate + NAD+ <=> Pyruvate + NADH + H+ (R00703, EC 1.1.1.27). Catalysed by L-lactate dehydrogenase: MYCTH_110317, MYCTH_38939.
* Ethanol <=> Acetaldehyde. Ethanol + NADP+ <=> Acetaldehyde + NADPH + H+ (R00746, EC 1.1.1.2). Catalysed by alcohol dehydrogenase (NADP+): MYCTH_112014, MYCTH_84302.
* Ethanol <=> Acetaldehyde. Ethanol + NAD+ <=> Acetaldehyde + NADH + H+ (R00754, EC 1.1.1.1). Catalysed by S-(hydroxymethyl)glutathione dehydrogenase / alcohol dehydrogenase: MYCTH_2300520.
* D-Glucose 1-phosphate <=> alpha-D-Glucose 6-phosphate (R00959, EC 5.4.2.2). Catalysed by phosphoglucomutase: MYCTH_2296536.

Compounds on the reference map, across all species
Pyruvate; Acetyl-CoA; D-Glucose; Acetate; Oxaloacetate; Thiamin diphosphate; Phosphoenolpyruvate; Acetaldehyde; D-Fructose 6-phosphate; D-Glucose 1-phosphate; Glycerone phosphate; D-Glyceraldehyde 3-phosphate; (S)-Lactate; 3-Phospho-D-glycerate; beta-D-Glucose; 3-Phospho-D-glyceroyl phosphate; alpha-D-Glucose; D-Fructose 1,6-bisphosphate; Ethanol; 2-Phospho-D-glycerate; alpha-D-Glucose 6-phosphate; 2,3-Bisphospho-D-glycerate; beta-D-Glucose 6-phosphate; Salicin; 2-(alpha-Hydroxyethyl)thiamine diphosphate; Arbutin; Arbutin 6-phosphate; Salicin 6-phosphate; Enzyme N6-(lipoyl)lysine; Enzyme N6-(dihydrolipoyl)lysine; [Dihydrolipoyllysine-residue acetyltransferase] S-acetyldihydrolipoyllysine

Modules complete in this genome
* Glycolysis, core module involving three-carbon compounds (M00002)
* Gluconeogenesis, oxaloacetate => fructose-6P (M00003)
* Glycolysis (Embden-Meyerhof pathway), glucose => pyruvate (M00001)
* Pyruvate oxidation, pyruvate => acetyl-CoA (M00307)

Related pathways
* Citrate cycle (TCA cycle); Pentose phosphate pathway; Starch and sucrose metabolism; Pyruvate metabolism; Propanoate metabolism; Carbon fixation by Calvin cycle
